Ubiquinone and other terpenoid-quinone biosynthesis - Actinosynnema mirum
KEGG pathway ami00130
Organism: Actinosynnema mirum (Prokaryotes > Bacteria > Actinomycetota > Actinosynnema)
Projected from a reference pathway through KEGG orthologs, so not all of it need apply to this organism.
Class: Metabolism > Metabolism of cofactors and vitamins

Ubiquinone (UQ), also called coenzyme Q, and plastoquinone (PQ) are electron carriers in oxidative phosphorylation and photosynthesis, respectively. The quinoid nucleus of ubiquinone is derived from the shikimate pathway; 4-hydroxybenzoate is directly formed from chorismate in bacteria, while it can be formed from either chorismate or tyrosine in yeast. The following biosynthesis of terpenoid moiety involves reactions of prenylation, decarboxylation, and three hydroxylations alternating with three methylations. The order of these reactions are somewhat different between bacteria and yeast. Phylloquinone (vitamin K1), menaquinone (vitamin K2), and tocopherol (vitamin E) are fat-soluble vitamins. Phylloquinone is a compound present in all photosynthetic plants serving as a cofactor for photosystem I-mediated electron transport. Menaquinone is an obligatory component of the electron-transfer pathway in bacteria.

[Menaquinone biosynthesis, chorismate (+ polyprenyl-PP) => menaquinol (module M00116, partly present)]
1. Chorismate <=> Isochorismate (R01717, EC 5.4.4.2). Catalysed by isochorismate synthase: Amir_2727; menaquinone-specific isochorismate synthase: Amir_6694.
2. Isochorismate => 2-Succinyl-5-enolpyruvyl-6-hydroxy-3-cyclohexene-1-carboxylate. Isochorismate + 2-Oxoglutarate <=> 2-Succinyl-5-enolpyruvyl-6-hydroxy-3-cyclohexene-1-carboxylate + CO2 (R08165, EC 2.2.1.9). Catalysed by 2-succinyl-5-enolpyruvyl-6-hydroxy-3-cyclohexene-1-carboxylate synthase: Amir_6702.
3. 2-Succinyl-5-enolpyruvyl-6-hydroxy-3-cyclohexene-1-carboxylate => (1R,6R)-6-Hydroxy-2-succinylcyclohexa-2,4-diene-1-carboxylate. Reaction R08166. No gene is listed for this step.
4. (1R,6R)-6-Hydroxy-2-succinylcyclohexa-2,4-diene-1-carboxylate => 2-Succinylbenzoate. 2-Succinylbenzoate + H2O <=> (1R,6R)-6-Hydroxy-2-succinylcyclohexa-2,4-diene-1-carboxylate (R04031, EC 4.2.1.113). Catalysed by o-succinylbenzoate synthase: Amir_0452.
5. 2-Succinylbenzoate => 2-Succinylbenzoyl-CoA. ATP + 2-Succinylbenzoate + CoA <=> AMP + Diphosphate + 2-Succinylbenzoyl-CoA (R04030, EC 6.2.1.26). Catalysed by o-succinylbenzoate---CoA ligase: Amir_6700.
6. 2-Succinylbenzoyl-CoA <=> 1,4-Dihydroxy-2-naphthoyl-CoA. 2-Succinylbenzoyl-CoA <=> 1,4-Dihydroxy-2-naphthoyl-CoA + H2O (R07263, EC 4.1.3.36). Catalysed by naphthoate synthase: Amir_6701.
7. 1,4-Dihydroxy-2-naphthoyl-CoA => 1,4-Dihydroxy-2-naphthoate. Reaction R07262. No gene is listed for this step.
8. 1,4-Dihydroxy-2-naphthoate + all-trans-Polyprenyl diphosphate => Demethylmenaquinol. all-trans-Polyprenyl diphosphate + 1,4-Dihydroxy-2-naphthoate <=> Demethylmenaquinol + Diphosphate + CO2 (R10757, EC 2.5.1.74). Catalysed by 1,4-dihydroxy-2-naphthoate polyprenyltransferase: Amir_6698.
9. Demethylmenaquinol => Menaquinol. Demethylmenaquinol + S-Adenosyl-L-methionine <=> Menaquinol + S-Adenosyl-L-homocysteine (R09736, EC 2.1.1.163). Catalysed by demethylmenaquinone methyltransferase / 2-methoxy-6-polyprenyl-1,4-benzoquinol methylase: Amir_6684.

[Further reactions]
2-Methyl-6-phytylquinol => 2,3-Dimethyl-5-phytylquinol. 2-Methyl-6-phytylquinol + S-Adenosyl-L-methionine <=> 2,3-Dimethyl-5-phytylquinol + S-Adenosyl-L-homocysteine (R07501, EC 2.1.1.295). Catalysed by MPBQ/MSBQ methyltransferase: Amir_0228.
6-Geranylgeranyl-2-methylbenzene-1,4-diol => 6-Geranylgeranyl-2,3-dimethylbenzene-1,4-diol. S-Adenosyl-L-methionine + 6-Geranylgeranyl-2-methylbenzene-1,4-diol <=> S-Adenosyl-L-homocysteine + 6-Geranylgeranyl-2,3-dimethylbenzene-1,4-diol (R10710, EC 2.1.1.295). Catalysed by MPBQ/MSBQ methyltransferase: Amir_0228.
2-Methoxy-6-all-trans-polyprenyl-1,4-benzoquinol => 5-Methoxy-2-methyl-3-(all-trans-polyprenyl)benzene-1,4-diol. S-Adenosyl-L-methionine + 2-Methoxy-6-all-trans-polyprenyl-1,4-benzoquinol <=> S-Adenosyl-L-homocysteine + 5-Methoxy-2-methyl-3-(all-trans-polyprenyl)benzene-1,4-diol (R09737, EC 2.1.1.201). Catalysed by demethylmenaquinone methyltransferase / 2-methoxy-6-polyprenyl-1,4-benzoquinol methylase: Amir_6684.
6-Amino-6-deoxyfutalosine => Futalosine. 6-Amino-6-deoxyfutalosine + H2O <=> Futalosine + Ammonia (R10695, EC 3.5.4.40). Catalysed by aminodeoxyfutalosine deaminase: Amir_1459.
2-Methyl-6-solanyl-1,4-benzoquinol => Plastoquinol-9. S-Adenosyl-L-methionine + 2-Methyl-6-solanyl-1,4-benzoquinol <=> S-Adenosyl-L-homocysteine + Plastoquinol-9 (R10709, EC 2.1.1.295). Catalysed by MPBQ/MSBQ methyltransferase: Amir_0228.
Phylloquinone => Phylloquinol. Phylloquinone + NADH + H+ <=> Phylloquinol + NAD+ (R03816, EC 1.6.5.2). Catalysed by NAD(P)H dehydrogenase (quinone): Amir_3388; NAD(P)H dehydrogenase (quinone): Amir_2611, Amir_0551, Amir_3899.
Menaquinone => Menaquinol. Menaquinone + H+ + NADH <=> Menaquinol + NAD+ (R02964, EC 1.6.5.2). Catalysed by NAD(P)H dehydrogenase (quinone): Amir_3388; NAD(P)H dehydrogenase (quinone): Amir_2611, Amir_0551, Amir_3899.
3-(4-Hydroxyphenyl)pyruvate => Homogentisate. 3-(4-Hydroxyphenyl)pyruvate + Oxygen <=> Homogentisate + CO2 (R02521, EC 1.13.11.27). Catalysed by 4-hydroxyphenylpyruvate dioxygenase: Amir_0705.
2-Polyprenyl-6-methoxy-1,4-benzoquinone + S-Adenosyl-L-methionine <=> 2-Polyprenyl-3-methyl-6-methoxy-1,4-benzoquinone + S-Adenosyl-L-homocysteine (R08774). Catalysed by demethylmenaquinone methyltransferase / 2-methoxy-6-polyprenyl-1,4-benzoquinol methylase: Amir_6684.

[Compounds on the reference map, across all species]
L-Tyrosine; 4-Hydroxybenzoate; p-Coumaroyl-CoA; Chorismate; Geranyl diphosphate; Geranylgeranyl diphosphate; Ubiquinol; trans-Cinnamate; Homogentisate; 4-Coumarate; Menaquinone; Isochorismate; 3-(4-Hydroxyphenyl)pyruvate; Phylloquinone; alpha-Tocopherol; gamma-Tocopherol; 2-Succinylbenzoate; 4-Hydroxybenzoyl-CoA; 2-Succinylbenzoyl-CoA; Phylloquinol; 1,4-Dihydroxy-2-naphthoate; (R)-3-(4-Hydroxyphenyl)lactate; 4-(beta-D-Glucosyloxy)benzoate; all-trans-Nonaprenyl diphosphate; Phytyl diphosphate; 2-Polyprenylphenol; (1R,6R)-6-Hydroxy-2-succinylcyclohexa-2,4-diene-1-carboxylate; Menaquinol; all-trans-Polyprenyl diphosphate; 4-Hydroxy-3-polyprenylbenzoate; Vitamin K1 epoxide; Spirodilactone; Geranylhydroquinone; 2-Phytyl-1,4-naphthoquinone; delta-Tocopherol; beta-Tocopherol; alpha-Tocotrienol; beta-Tocotrienol; gamma-Tocotrienol; delta-Tocotrienol; 1,4-Dihydroxy-2-naphthoyl-CoA; 2-Methyl-6-phytylquinol; 2,3-Dimethyl-5-phytylquinol; 2-Succinyl-5-enolpyruvyl-6-hydroxy-3-cyclohexene-1-carboxylate; Plastoquinol-9; Futalosine; Dehypoxanthine futalosine; Cyclic dehypoxanthine futalosine; 1,4-Dihydroxy-6-naphthoate; Shikonin; 2-Polyprenyl-6-hydroxyphenol; 2-Polyprenyl-6-methoxyphenol; 3,4-Dihydroxy-5-polyprenylbenzoate; 3-Methoxy-4-hydroxy-5-polyprenylbenzoate; 2-Methyl-6-solanyl-1,4-benzoquinol; Geranyl-hydroxybenzoate; 3''-Hydroxy-geranylhydroquinone; Deoxyshikonin; Dihydroechinofuran; Dihydroshikonofuran; Demethylmenaquinol; 2-Methoxy-6-all-trans-polyprenyl-1,4-benzoquinol; 5-Methoxy-2-methyl-3-(all-trans-polyprenyl)benzene-1,4-diol; 2,3-Epoxymenaquinone; 6-Geranylgeranyl-2-methylbenzene-1,4-diol; 6-Geranylgeranyl-2,3-dimethylbenzene-1,4-diol; 3-[(1-Carboxyvinyl)oxy]benzoate; 6-Amino-6-deoxyfutalosine; Demethylphylloquinol; 3-Demethylubiquinol; 2-Carboxy-1,4-naphthoquinone

[Related pathways]
Oxidative phosphorylation; Phenylalanine, tyrosine and tryptophan biosynthesis; Terpenoid backbone biosynthesis
